Guanine degradation in Phallusia mammillata

Class: Purine metabolism. Proteins placed by automatic annotation (unreviewed entries).

Sub-pathway: xanthine from guanine
Step 1 of 1: guanine deaminase (EC 3.5.4.3). Genes: Gda (A0A6F9DCT2)
  guanine + H2O + H(+) = xanthine + NH4(+) [RHEA:14665]
